# Solute transport > carrier-mediated transport > DMT superfamily > NST-TPT group

Organism: Medicago truncatula
Source: MapMan bin assignment (PLAZA 5.0)

Solute transport > carrier-mediated transport > DMT superfamily > NST-TPT group > phosphometabolite transporter (TPT/PPT/GPT/XPT) (9):
- Medtr2g022700
- Medtr2g029180
- Medtr3g049400
- Medtr3g077640
- Medtr4g088350
- Medtr4g105630
- Medtr4g131800
- Medtr5g044220
- Medtr6g005480

Solute transport > carrier-mediated transport > DMT superfamily > NST-TPT group > nucleotide sugar transporter (UAfT) (7):
- Medtr0011s0320
- Medtr0662s0010
- Medtr2g070400
- Medtr3g107470
- Medtr4g114360
- Medtr4g123900
- Medtr7g110380

Solute transport > carrier-mediated transport > DMT superfamily > NST-TPT group > nucleotide sugar transporter (UUAT) (6):
Medtr3g070000, Medtr3g462070, Medtr4g018760, Medtr4g101860, Medtr5g081710, Medtr8g090130

Solute transport > carrier-mediated transport > DMT superfamily > NST-TPT group > phosphometabolite transporter (KVAG) (2):
- Medtr1g030320
- Medtr3g072380

Solute transport > carrier-mediated transport > DMT superfamily > NST-TPT group > nucleotide sugar transporter (URGT/UXT) (9):
- Medtr4g058860
- Medtr3g094260
- Medtr1g098240
- Medtr3g094270
- Medtr2g094640
- Medtr5g004620
- Medtr1g026590
- Medtr8g092190
- Medtr3g095130

Solute transport > carrier-mediated transport > DMT superfamily > NST-TPT group > nucleotide sugar transporter (GONST1/2/3/4) (6):
Medtr4g113270 Medtr8g442650 Medtr1g100860 Medtr3g463360 Medtr3g096310 Medtr4g018770

Solute transport > carrier-mediated transport > DMT superfamily > NST-TPT group > nucleotide sugar transporter (UTR1/5) (4):
Medtr2g096300, Medtr4g063040, Medtr5g038900, Medtr7g076310

Solute transport > carrier-mediated transport > DMT superfamily > NST-TPT group > nucleotide sugar transporter (UTR6) (1):
- Medtr1g116565

Solute transport > carrier-mediated transport > DMT superfamily > NST-TPT group > nucleotide sugar transporter (CSTLP) (2):
Medtr5g099280, Medtr7g117060

Solute transport > carrier-mediated transport > DMT superfamily > NST-TPT group > nucleotide sugar transporter (UTR7) (3):
Medtr1g012590, Medtr2g085160, Medtr3g109070

Solute transport > carrier-mediated transport > DMT superfamily > NST-TPT group > nucleotide sugar transporter (ROCK) (1):
- Medtr8g090230

Identifier: 24.2.1.1
Parent bin: Solute transport > carrier-mediated transport > DMT superfamily
Child terms with annotated genes: Solute transport > carrier-mediated transport > DMT superfamily > NST-TPT group > phosphometabolite transporter (TPT/PPT/GPT/XPT) (9); Solute transport > carrier-mediated transport > DMT superfamily > NST-TPT group > nucleotide sugar transporter (UAfT) (7); Solute transport > carrier-mediated transport > DMT superfamily > NST-TPT group > nucleotide sugar transporter (UUAT) (6); Solute transport > carrier-mediated transport > DMT superfamily > NST-TPT group > phosphometabolite transporter (KVAG) (2); Solute transport > carrier-mediated transport > DMT superfamily > NST-TPT group > nucleotide sugar transporter (URGT/UXT) (9); Solute transport > carrier-mediated transport > DMT superfamily > NST-TPT group > nucleotide sugar transporter (GONST1/2/3/4) (6); Solute transport > carrier-mediated transport > DMT superfamily > NST-TPT group > nucleotide sugar transporter (UTR1/5) (4); Solute transport > carrier-mediated transport > DMT superfamily > NST-TPT group > nucleotide sugar transporter (UTR6) (1); Solute transport > carrier-mediated transport > DMT superfamily > NST-TPT group > nucleotide sugar transporter (CSTLP) (2); Solute transport > carrier-mediated transport > DMT superfamily > NST-TPT group > nucleotide sugar transporter (UTR7) (3); Solute transport > carrier-mediated transport > DMT superfamily > NST-TPT group > nucleotide sugar transporter (ROCK) (1)
